Pathway: Porphyrin metabolism - Nitratireductor thuwali
KEGG pathway ntu00860
Organism: Nitratireductor thuwali (Prokaryotes > Bacteria > Alphaproteobacteria > Nitratireductor)
The steps and any description are KEGG's general ones. This genome's genes are matched to them by orthology.
Class: Metabolism > Metabolism of cofactors and vitamins

Porphyrins are a group of chemical compounds with the backbone ring structure consisting of four linked pyrrole units. Metal complexes of porphyrins, as well as those of corrinoids with the one-carbon shorter ring structure, play important biological roles. They include iron-containing heme, magnesium-containing chlorophyll, nickel-containing coenzyme F430 and cobalt-containing cobamide (such as vitamin B12 coenzyme) as shown in this map.

## Cobalamin biosynthesis, aerobic, uroporphyrinogen III => precorrin 2 => cobyrinate a,c-diamide (module M00925, complete in this genome)
(1) Uroporphyrinogen III => Precorrin 2. 2 S-Adenosyl-L-methionine + Uroporphyrinogen III <=> 2 S-Adenosyl-L-homocysteine + Precorrin 2 (R03194, EC 2.1.1.107). Catalysed by uroporphyrin-III C-methyltransferase / precorrin-2 dehydrogenase / sirohydrochlorin ferrochelatase: cysG (NTH_02366); uroporphyrin-III C-methyltransferase: cobA (NTH_04251).
(2) Precorrin 2 => Precorrin 3A. S-Adenosyl-L-methionine + Precorrin 2 <=> S-Adenosyl-L-homocysteine + Precorrin 3A + H+ (R03948, EC 2.1.1.130). Catalysed by precorrin-2/cobalt-factor-2 C20-methyltransferase: cobI_1 (NTH_04245).
(3) Precorrin 3A => Precorrin 3B. Precorrin 3A + Oxygen + NADH + H+ <=> Precorrin 3B + NAD+ + H2O (R05217, EC 1.14.13.83). Catalysed by precorrin-3B synthase: NTH_04243.
(4) Precorrin 3B => Precorrin 4. S-Adenosyl-L-methionine + Precorrin 3B <=> S-Adenosyl-L-homocysteine + Precorrin 4 (R05180, EC 2.1.1.131). Catalysed by precorrin-3B C17-methyltransferase / cobalt-factor III methyltransferase: cobJ (NTH_04246).
(5) Precorrin 4 => Precorrin 5. S-Adenosyl-L-methionine + Precorrin 4 <=> S-Adenosyl-L-homocysteine + Precorrin 5 (R05181, EC 2.1.1.133). Catalysed by precorrin-4/cobalt-precorrin-4 C11-methyltransferase: cobM (NTH_04250).
(6) Precorrin 5 => Precorrin 6X. Precorrin 6X + Acetate + S-Adenosyl-L-homocysteine <=> Precorrin 5 + S-Adenosyl-L-methionine + H2O (R05219, EC 2.1.1.152). Catalysed by precorrin-6A synthase: cobI_2 (NTH_04255).
(7) Precorrin 6X => Precorrin 6Y. Precorrin 6Y + NADP+ <=> Precorrin 6X + NADPH + H+ (R05150, EC 1.3.1.54). Catalysed by precorrin-6A/cobalt-precorrin-6A reductase: cobK (NTH_04247).
(8) Precorrin 6Y => Precorrin 8X. 2 S-Adenosyl-L-methionine + Precorrin 6Y <=> 2 S-Adenosyl-L-homocysteine + Precorrin 8X + CO2 (R05149, EC 2.1.1.132). Catalysed by precorrin-6B C5,15-methyltransferase / cobalt-precorrin-6B C5,C15-methyltransferase: cobL (NTH_04248).
(9) Precorrin 8X <=> Hydrogenobyrinate (R05177, EC 5.4.99.61). Catalysed by precorrin-8X/cobalt-precorrin-8 methylmutase: cobH (NTH_04244).
(10) Hydrogenobyrinate => Hydrogenobyrinate a,c diamide. Hydrogenobyrinate + 2 L-Glutamine + 2 ATP + 2 H2O <=> Hydrogenobyrinate a,c diamide + 2 Orthophosphate + 2 L-Glutamate + 2 ADP (R05224, EC 6.3.5.9). Catalysed by cobyrinic acid a,c-diamide synthase: cobB (NTH_04252).
(11) Hydrogenobyrinate a,c diamide => Cob(II)yrinate a,c diamide. Hydrogenobyrinate a,c diamide + Cobalt ion + ATP + H2O <=> Cob(II)yrinate a,c diamide + Orthophosphate + ADP + H+ (R05227, EC 6.6.1.2). Catalysed by cobaltochelatase CobN: cobN (NTH_04242); cobaltochelatase CobS: cobS (NTH_01628); cobaltochelatase CobT: cobT (NTH_01630).

## Cobalamin biosynthesis, anaerobic, uroporphyrinogen III => sirohydrochlorin => cobyrinate a,c-diamide (module M00924, partly present)
(1) Uroporphyrinogen III => Precorrin 2. Reaction R03194 (cysG, cobA), as in step 1 of module M00925.
(2) Precorrin 2 => Sirohydrochlorin. Precorrin 2 + NAD+ <=> Sirohydrochlorin + NADH + H+ (R03947, EC 1.3.1.76). Catalysed by uroporphyrin-III C-methyltransferase / precorrin-2 dehydrogenase / sirohydrochlorin ferrochelatase: cysG.
(3) Sirohydrochlorin => Cobalt-sirohydrochlorin. Reaction R05807. No gene is listed for this step.
(4) Cobalt-sirohydrochlorin => Cobalt-factor III. Cobalt-sirohydrochlorin + S-Adenosyl-L-methionine <=> Cobalt-factor III + S-Adenosyl-L-homocysteine (R05808, EC 2.1.1.151). Catalysed by precorrin-2/cobalt-factor-2 C20-methyltransferase: cobI_1.
(5) Cobalt-factor III => Cobalt-precorrin 4. S-Adenosyl-L-methionine + Cobalt-factor III + Reduced acceptor <=> S-Adenosyl-L-homocysteine + Cobalt-precorrin 4 + Acceptor (R11580, EC 2.1.1.272). Catalysed by precorrin-3B C17-methyltransferase / cobalt-factor III methyltransferase: cobJ.
(6) Cobalt-precorrin 4 => Cobalt-precorrin 5A. Cobalt-precorrin 4 + S-Adenosyl-L-methionine <=> Cobalt-precorrin 5A + S-Adenosyl-L-homocysteine (R05810, EC 2.1.1.271). Catalysed by precorrin-4/cobalt-precorrin-4 C11-methyltransferase: cobM.
(7) Cobalt-precorrin 5A => Cobalt-precorrin 5B. Cobalt-precorrin 5A + H2O <=> Cobalt-precorrin 5B + Acetaldehyde (R07772, EC 3.7.1.12). Catalysed by cobalt-precorrin 5A hydrolase: NTH_04249.
(8) Cobalt-precorrin 5B => Cobalt-precorrin 6. Reaction R07773. No gene is listed for this step.
(9) Cobalt-precorrin 6 => Cobalt-dihydro-precorrin 6. Cobalt-precorrin 6 + NADH + H+ <=> Cobalt-dihydro-precorrin 6 + NAD+ (R05812, EC 1.3.1.106). Catalysed by precorrin-6A/cobalt-precorrin-6A reductase: cobK.
(10) Cobalt-dihydro-precorrin 6 => Cobalt-precorrin 7. Cobalt-dihydro-precorrin 6 + S-Adenosyl-L-methionine <=> Cobalt-precorrin 7 + S-Adenosyl-L-homocysteine + CO2 (R07774, EC 2.1.1.196). Catalysed by precorrin-6B C5,15-methyltransferase / cobalt-precorrin-6B C5,C15-methyltransferase: cobL.
(11) Cobalt-precorrin 7 => Cobalt-precorrin 8. Cobalt-precorrin 7 + S-Adenosyl-L-methionine <=> Cobalt-precorrin 8 + S-Adenosyl-L-homocysteine (R07775, EC 2.1.1.289). Catalysed by precorrin-6B C5,15-methyltransferase / cobalt-precorrin-6B C5,C15-methyltransferase: cobL.
(12) Cobalt-precorrin 8 <=> Cobyrinate (R05814, EC 5.4.99.60). Catalysed by precorrin-8X/cobalt-precorrin-8 methylmutase: cobH.
(13) Cobyrinate => Cob(II)yrinate a,c diamide. Cobyrinate + 2 L-Glutamine + 2 ATP + 2 H2O <=> Cob(II)yrinate a,c diamide + 2 L-Glutamate + 2 ADP + 2 Orthophosphate (R05815, EC 6.3.5.11). Catalysed by cobyrinic acid a,c-diamide synthase: cobB.

## Heme biosynthesis, plants and bacteria, glutamate => heme (module M00121, partly present)
(1) L-Glutamate => L-Glutamyl-tRNA(Glu). tRNA(Glu) + L-Glutamate + ATP <=> L-Glutamyl-tRNA(Glu) + Diphosphate + AMP (R05578, EC 6.1.1.17). Catalysed by glutamyl-tRNA synthetase: gltX1_1 (NTH_00015), gltX_2 (NTH_03925), gltX1_2 (NTH_04132).
(2) L-Glutamyl-tRNA(Glu) => (S)-4-Amino-5-oxopentanoate. Reaction R04109. No gene is listed for this step.
(3) (S)-4-Amino-5-oxopentanoate => 5-Aminolevulinate. 5-Aminolevulinate <=> (S)-4-Amino-5-oxopentanoate (R02272, EC 5.4.3.8). Catalysed by glutamate-1-semialdehyde 2,1-aminomutase: hemL2 (NTH_01473).
(4) 5-Aminolevulinate => Porphobilinogen. 2 5-Aminolevulinate <=> Porphobilinogen + 2 H2O (R00036, EC 4.2.1.24). Catalysed by porphobilinogen synthase: hemB (NTH_03613).
(5) Porphobilinogen => Hydroxymethylbilane. 4 Porphobilinogen + H2O <=> Hydroxymethylbilane + 4 Ammonia (R00084, EC 2.5.1.61). Catalysed by hydroxymethylbilane synthase: hemC (NTH_01753).
(6) Hydroxymethylbilane => Uroporphyrinogen III. Hydroxymethylbilane <=> Uroporphyrinogen III + H2O (R03165, EC 4.2.1.75). Catalysed by uroporphyrinogen-III synthase: NTH_01752.
(7) Uroporphyrinogen III => Coproporphyrinogen III. Uroporphyrinogen III <=> Coproporphyrinogen III + 4 CO2 (R03197, EC 4.1.1.37). Catalysed by uroporphyrinogen decarboxylase: hemE (NTH_02047).
(8) Coproporphyrinogen III => Protoporphyrinogen IX. Coproporphyrinogen III + Oxygen <=> Protoporphyrinogen IX + 2 CO2 + 2 H2O (R03220, EC 1.3.3.3). Catalysed by coproporphyrinogen III oxidase: hemF (NTH_00810).
(9) Protoporphyrinogen IX => Protoporphyrin. Protoporphyrinogen IX + 3 Acceptor <=> Protoporphyrin + 3 Reduced acceptor (R12605, EC 1.3.99.-). Catalysed by protoporphyrinogen IX oxidase: NTH_02046.
(10) Protoporphyrin => Heme. Protoporphyrin + Fe2+ <=> Heme + 2 H+ (R00310, EC 4.98.1.1). Catalysed by protoporphyrin/coproporphyrin ferrochelatase: hemH (NTH_01318).

## Cobalamin biosynthesis, cobyrinate a,c-diamide => cobalamin (module M00122, partly present)
(1) Cob(II)yrinate a,c diamide => Adenosyl cobyrinate a,c diamide. 2 ATP + 2 Cob(II)yrinate a,c diamide + [Reduced NADPH---hemoprotein reductase] <=> 2 Triphosphate + 2 Adenosyl cobyrinate a,c diamide + [Oxidized NADPH---hemoprotein reductase] (R12184, EC 2.5.1.17). Catalysed by cob(I)alamin adenosyltransferase: NTH_01596; cob(I)alamin adenosyltransferase: cobO (NTH_04234).
(2) Adenosyl cobyrinate a,c diamide => Adenosyl cobyrinate hexaamide. Adenosyl cobyrinate a,c diamide + 4 L-Glutamine + 4 ATP + 4 H2O <=> Adenosyl cobyrinate hexaamide + 4 L-Glutamate + 4 Orthophosphate + 4 ADP (R05225, EC 6.3.5.10). Catalysed by adenosylcobyric acid synthase: cobQ (NTH_00444).
(3) Adenosyl cobyrinate hexaamide => Adenosyl cobinamide. ATP + Adenosyl cobyrinate hexaamide + (R)-1-Aminopropan-2-ol <=> ADP + Orthophosphate + Adenosyl cobinamide (R07302, EC 6.3.1.10). Catalysed by cobalamin biosynthesis protein CobC: cobD_1 (NTH_04232); adenosylcobinamide-phosphate synthase: cobD_2 (NTH_04233).
(4) Adenosyl cobinamide => Adenosyl cobinamide phosphate. Adenosyl cobinamide + ATP <=> Adenosyl cobinamide phosphate + ADP (R05221, EC 2.7.1.156). Catalysed by adenosylcobinamide kinase / adenosylcobinamide-phosphate guanylyltransferase: cobP (NTH_04235). Alternatively: Adenosyl cobinamide + GTP <=> Adenosyl cobinamide phosphate + GDP (R06558, EC 2.7.1.156). Catalysed by adenosylcobinamide kinase / adenosylcobinamide-phosphate guanylyltransferase: cobP.
- Alternative to steps 3-4: Adenosyl cobyrinate hexaamide => Adenosyl cobinamide phosphate. Adenosyl cobyrinate hexaamide + D-1-Aminopropan-2-ol O-phosphate + ATP <=> Adenosyl cobinamide phosphate + ADP + Orthophosphate (R06529, EC 6.3.1.10). Catalysed by cobalamin biosynthesis protein CobC: cobD_1; adenosylcobinamide-phosphate synthase: cobD_2.
(5) Adenosyl cobinamide phosphate => Adenosine-GDP-cobinamide. Adenosyl cobinamide phosphate + GTP <=> Adenosine-GDP-cobinamide + Diphosphate (R05222, EC 2.7.7.62). Catalysed by adenosylcobinamide kinase / adenosylcobinamide-phosphate guanylyltransferase: cobP.
(6) New starting compound: Dimethylbenzimidazole => N1-(5-Phospho-alpha-D-ribosyl)-5,6-dimethylbenzimidazole. Nicotinate D-ribonucleotide + Dimethylbenzimidazole <=> Nicotinate + N1-(5-Phospho-alpha-D-ribosyl)-5,6-dimethylbenzimidazole + H+ (R04148, EC 2.4.2.21). Catalysed by nicotinate-nucleotide--dimethylbenzimidazole phosphoribosyltransferase: cobU_1 (NTH_00049), cobU_2 (NTH_04254).
(7) N1-(5-Phospho-alpha-D-ribosyl)-5,6-dimethylbenzimidazole => alpha-Ribazole. Reaction R04594. No gene is listed for this step.
(8) Adenosine-GDP-cobinamide + alpha-Ribazole => Cobamide coenzyme. Cobamide coenzyme + GMP <=> Adenosine-GDP-cobinamide + alpha-Ribazole (R05223, EC 2.7.8.26). Catalysed by adenosylcobinamide-GDP ribazoletransferase: cobV (NTH_04253).

## Further reactions
- Coproporphyrin III => Fe-coproporphyrin III. Fe-coproporphyrin III + 2 H+ <=> Coproporphyrin III + Fe2+ (R11329, EC 4.99.1.9). Catalysed by protoporphyrin/coproporphyrin ferrochelatase: hemH.
- Glycine => 5-Aminolevulinate. Succinyl-CoA + Glycine <=> 5-Aminolevulinate + CoA + CO2 (R00830, EC 2.3.1.37). Catalysed by 5-aminolevulinate synthase: hemA (NTH_02572).
- Sirohydrochlorin => Siroheme. Siroheme + 2 H+ <=> Fe2+ + Sirohydrochlorin (R02864, EC 4.99.1.4). Catalysed by uroporphyrin-III C-methyltransferase / precorrin-2 dehydrogenase / sirohydrochlorin ferrochelatase: cysG.
- Cob(II)yrinate a,c diamide => Cob(I)yrinate a,c diamide. 2 Cob(II)yrinate a,c diamide + Reduced FMN <=> 2 Cob(I)yrinate a,c diamide + FMN + 2 H+ (R05218, EC 1.16.8.-). Catalysed by cob(II)yrinic acid a,c-diamide reductase: tftC (NTH_03748).
- Cob(I)yrinate a,c diamide => Adenosyl cobyrinate a,c diamide. Cob(I)yrinate a,c diamide + ATP <=> Adenosyl cobyrinate a,c diamide + Triphosphate (R05220, EC 2.5.1.17). Catalysed by cob(I)alamin adenosyltransferase: NTH_01596; cob(I)alamin adenosyltransferase: cobO.
- Uroporphyrinogen I => Coproporphyrinogen I. Uroporphyrinogen I <=> Coproporphyrinogen I + 4 CO2 (R04972, EC 4.1.1.37). Catalysed by uroporphyrinogen decarboxylase: hemE.
- Fe2+ => Fe3+. Oxygen + 4 Fe2+ + 4 H+ <=> 4 Fe3+ + 2 H2O (R00078, EC 1.16.3.1). Catalysed by bacterioferritin: bfr (NTH_02457).
- Heme => Heme O. Heme + H2O + trans,trans-Farnesyl diphosphate <=> Heme O + Diphosphate (R07411, EC 2.5.1.141). Catalysed by heme o synthase: ctaB (NTH_03271).
- Heme O => Heme A. Heme O + H2O + 2 Acceptor <=> Heme A + 2 Reduced acceptor (R07412, EC 1.17.99.9). Catalysed by heme a synthase: ctaA (NTH_03641).
- Heme => Biliverdin-IX-delta + Fe2+. Heme + 3 Reduced acceptor + 3 Oxygen <=> Biliverdin-IX-delta + CO + Fe2+ + 3 Acceptor + 3 H2O (R11816, EC 1.14.99.58). Catalysed by heme oxygenase (biliverdin-IX-beta and delta-forming): NTH_00872.
- Heme => Biliverdin-IX-beta + Fe2+. Heme + 3 Reduced acceptor + 3 Oxygen <=> Biliverdin-IX-beta + CO + Fe2+ + 3 Acceptor + 3 H2O (R11817, EC 1.14.99.58). Catalysed by heme oxygenase (biliverdin-IX-beta and delta-forming): NTH_00872.
- Cob(I)alamin => Cobamide coenzyme. ATP + Cob(I)alamin <=> Triphosphate + Cobamide coenzyme (R01492, EC 2.5.1.17). Catalysed by cob(I)alamin adenosyltransferase: NTH_01596; cob(I)alamin adenosyltransferase: cobO.
- Cobinamide => Adenosyl cobinamide. ATP + Cobinamide <=> Triphosphate + Adenosyl cobinamide (R07268, EC 2.5.1.17). Catalysed by cob(I)alamin adenosyltransferase: NTH_01596; cob(I)alamin adenosyltransferase: cobO.

## Modules complete in this genome
- Cobalamin biosynthesis, aerobic, uroporphyrinogen III => precorrin 2 => cobyrinate a,c-diamide (M00925)
